Organism: Trichlorobacter thiogenes. Proteins placed by automatic annotation (unreviewed entries).

Sub-pathway: 7,8-dihydrofolate from 2-amino-4-hydroxy-6-hydroxymethyl-7,8-dihydropteridine diphosphate and 4-aminobenzoate
Step 2 of 2: tetrahydrofolate synthase (EC 6.3.2.17); dihydrofolate synthase (EC 6.3.2.12). Genes: SAMN02745119_02089 (A0A1T4PRE1)
  (6S)-5,6,7,8-tetrahydrofolyl-(gamma-L-Glu)(n) + L-glutamate + ATP = (6S)-5,6,7,8-tetrahydrofolyl-(gamma-L-Glu)(n+1) + ADP + phosphate + H(+) [RHEA:10580]
  7,8-dihydropteroate + L-glutamate + ATP = 7,8-dihydrofolate + ADP + phosphate + H(+) [RHEA:23584]
  (6R)-5,10-methylenetetrahydrofolyl-(gamma-L-Glu)(n) + L-glutamate + ATP = (6R)-5,10-methylenetetrahydrofolyl-(gamma-L-Glu)(n+1) + ADP + phosphate + H(+) [RHEA:51912]
  10-formyltetrahydrofolyl-(gamma-L-Glu)(n) + L-glutamate + ATP = 10-formyltetrahydrofolyl-(gamma-L-Glu)(n+1) + ADP + phosphate + H(+) [RHEA:51904]

Not placed at a step:
Other members. Genes: SAMN02745119_02934 (A0A1T4RKU6)

Pathway: tetrahydrofolate biosynthesis (cofactor biosynthesis) in Trichlorobacter thiogenes.
